Arginine and proline metabolism - Drosophila arizonae
KEGG pathway daz00330
Organism: Drosophila arizonae (Eukaryotes > Animals > Insects > Diptera)
The steps and any description are KEGG's general ones. This genome's genes are matched to them by orthology.
Class: Metabolism > Amino acid metabolism

Proline biosynthesis, glutamate => proline (module M00015, complete in this genome):
1. L-Glutamate => L-Glutamyl 5-phosphate. ATP + L-Glutamate <=> ADP + L-Glutamyl 5-phosphate (R00239, EC 2.7.2.11). Catalysed by delta-1-pyrroline-5-carboxylate synthetase: P5CS (108614116).
2. L-Glutamyl 5-phosphate => L-Glutamate 5-semialdehyde. L-Glutamate 5-semialdehyde + Orthophosphate + NADP+ <=> L-Glutamyl 5-phosphate + NADPH + H+ (R03313, EC 1.2.1.41). Catalysed by delta-1-pyrroline-5-carboxylate synthetase: P5CS.
3. L-Glutamate 5-semialdehyde <=> (S)-1-Pyrroline-5-carboxylate. L-Glutamate 5-semialdehyde <=> (S)-1-Pyrroline-5-carboxylate + H2O (R03314). Non-enzymatic.
4. (S)-1-Pyrroline-5-carboxylate <=> L-Proline. L-Proline + NADP+ <=> (S)-1-Pyrroline-5-carboxylate + NADPH + H+ (R01251, EC 1.5.1.2). Catalysed by pyrroline-5-carboxylate reductase: P5cr (108612422), P5cr-2 (108620804).

Polyamine biosynthesis, arginine => ornithine => putrescine (module M00134, complete in this genome):
1. L-Arginine => L-Ornithine. L-Arginine + H2O <=> L-Ornithine + Urea (R00551, EC 3.5.3.1). Catalysed by arginase: arg (108618290).
2. L-Ornithine => Putrescine. L-Ornithine <=> Putrescine + CO2 (R00670, EC 4.1.1.17). Catalysed by ornithine decarboxylase: 108616251.

GABA biosynthesis, eukaryotes, putrescine => GABA (module M00135, complete in this genome):
1. Putrescine => N-Acetylputrescine. Reaction R01156. No gene is listed for this step.
2. N-Acetylputrescine => N4-Acetylaminobutanal. N-Acetylputrescine + H2O + Oxygen <=> N4-Acetylaminobutanal + Ammonia + Hydrogen peroxide (R04025, EC 1.4.3.4). Catalysed by monoamine oxidase: shps (108609286).
3. N4-Acetylaminobutanal => 4-Acetamidobutanoate. N4-Acetylaminobutanal + NAD+ + H2O <=> 4-Acetamidobutanoate + NADH + H+ (R05050, EC 1.2.1.3). Catalysed by aldehyde dehydrogenase (NAD+): 108610521, Aldh (108611092), 108621109.
4. 4-Acetamidobutanoate => 4-Aminobutanoate. Reaction R01987. No gene is listed for this step.

Proline degradation, proline => glutamate (module M00970, complete in this genome):
1. L-Proline => (S)-1-Pyrroline-5-carboxylate. L-Proline + Quinone <=> (S)-1-Pyrroline-5-carboxylate + Hydroquinone (R01253, EC 1.5.5.2). Catalysed by proline dehydrogenase: slgA (108618437).
2. (S)-1-Pyrroline-5-carboxylate <=> L-Glutamate 5-semialdehyde. L-Glutamate 5-semialdehyde <=> (S)-1-Pyrroline-5-carboxylate + H2O (R03314). Non-enzymatic.
3. L-Glutamate 5-semialdehyde => L-Glutamate. L-Glutamate 5-semialdehyde + NADP+ + H2O <=> L-Glutamate + NADPH + H+ (R13148, EC 1.2.1.88). Catalysed by 1-pyrroline-5-carboxylate dehydrogenase: P5CDh1 (108613482), P5CDh2 (108621423).

Polyamine biosynthesis, arginine => agmatine => putrescine => spermidine (module M00133, partly present):
1. L-Arginine => Agmatine. Reaction R00566. No gene is listed for this step.
2. Agmatine => Putrescine. Reaction R01157. No gene is listed for this step.
3. New starting compound: S-Adenosyl-L-methionine => S-Adenosylmethioninamine. S-Adenosyl-L-methionine + H+ <=> S-Adenosylmethioninamine + CO2 (R00178, EC 4.1.1.50). Catalysed by S-adenosylmethionine decarboxylase: SamDC (108619262).
4. S-Adenosylmethioninamine + Putrescine => Spermidine. S-Adenosylmethioninamine + Putrescine <=> 5'-Methylthioadenosine + Spermidine (R01920, EC 2.5.1.16). Catalysed by spermidine synthase: SpdS (108608940).

Further reactions:
* (S)-1-Pyrroline-5-carboxylate <=> L-Proline. L-Proline + NAD+ <=> (S)-1-Pyrroline-5-carboxylate + NADH + H+ (R01248, EC 1.5.1.2). Catalysed by pyrroline-5-carboxylate reductase: P5cr, P5cr-2.
* L-Arginine => L-Arginine phosphate. ATP + L-Arginine <=> ADP + L-Arginine phosphate (R00554, EC 2.7.3.3). Catalysed by arginine kinase: 108612739, 108612749, 108621251.
* L-Arginine => N(omega)-Hydroxyarginine. L-Arginine + Oxygen + NADPH + H+ <=> N(omega)-Hydroxyarginine + NADP+ + H2O (R00558, EC 1.14.13.39). Catalysed by nitric-oxide synthase, brain: Nos (108609612).
* N(omega)-Hydroxyarginine => Nitric oxide. NADPH + 2 N(omega)-Hydroxyarginine + 2 Oxygen + H+ <=> NADP+ + 2 Nitric oxide + 2 L-Citrulline + 2 H2O (R00111, EC 1.14.13.39). Catalysed by nitric-oxide synthase, brain: Nos.
* 4-Aminobutanoate => Homocarnosine. Homocarnosine + H2O <=> 4-Aminobutanoate + L-Histidine (R01992, EC 3.4.13.18). Catalysed by cytosolic nonspecific dipeptidase: 108609647, Cndp2 (108616326).
* 4-Aminobutyraldehyde => 4-Aminobutanoate. 4-Aminobutyraldehyde + NADP+ + H2O <=> 4-Aminobutanoate + NADPH + H+ (R01986, EC 1.2.1.3). Catalysed by aldehyde dehydrogenase (NAD+): 108610521, Aldh, 108621109.
* 4-Aminobutyraldehyde => 4-Aminobutanoate. 4-Aminobutyraldehyde + NAD+ + H2O <=> 4-Aminobutanoate + NADH + H+ (R02549, EC 1.2.1.3). Catalysed by aldehyde dehydrogenase (NAD+): 108610521, Aldh, 108621109.
* Putrescine => N-Acetylputrescine. Acetyl-CoA + Putrescine <=> CoA + N-Acetylputrescine (R01154, EC 2.3.1.57). Catalysed by diamine N-acetyltransferase: 108608904.
* S-Adenosylmethioninamine + Spermidine => Spermine. S-Adenosylmethioninamine + Spermidine <=> 5'-Methylthioadenosine + Spermine (R02869, EC 2.5.1.22). Catalysed by spermine synthase: Sms (108614587).
* Spermine => Spermidine. Spermine + Oxygen + H2O <=> Spermidine + 3-Aminopropanal + Hydrogen peroxide (R09076, EC 1.5.3.16). Catalysed by spermine oxidase: 108614055, 108614058, 108616523, 108617304, 108621239.
* L-Glutamate 5-semialdehyde => L-Glutamate. L-Glutamate 5-semialdehyde + NAD+ + H2O <=> L-Glutamate + NADH + H+ (R00245, EC 1.2.1.88). Catalysed by 1-pyrroline-5-carboxylate dehydrogenase: P5CDh1, P5CDh2.
* (S)-1-Pyrroline-5-carboxylate => L-Glutamate. (S)-1-Pyrroline-5-carboxylate + NAD+ + 2 H2O <=> L-Glutamate + NADH + H+ (R00707, EC 1.2.1.88). Catalysed by 1-pyrroline-5-carboxylate dehydrogenase: P5CDh1, P5CDh2.
* L-Proline => Hydroxyproline. L-Proline + 2-Oxoglutarate + Oxygen <=> Hydroxyproline + Succinate + CO2 (R01252, EC 1.14.11.2). Catalysed by prolyl 4-hydroxylase: PH4alphaPV (108609159), PH4alphaMP (108609288), 108609356, PH4alphaSG2 (108609628), 108619634, 108619708, 108619790, 108620676, 108620681, PH4alphaNE1 (108621045), PH4alphaEFB (108621355), 108621456, 108621472.
* L-1-Pyrroline-3-hydroxy-5-carboxylate => Hydroxyproline. Hydroxyproline + NAD+ <=> L-1-Pyrroline-3-hydroxy-5-carboxylate + NADH + H+ (R03291, EC 1.5.1.2). Catalysed by pyrroline-5-carboxylate reductase: P5cr, P5cr-2.
* L-1-Pyrroline-3-hydroxy-5-carboxylate => Hydroxyproline. Hydroxyproline + NADP+ <=> L-1-Pyrroline-3-hydroxy-5-carboxylate + NADPH + H+ (R03293, EC 1.5.1.2). Catalysed by pyrroline-5-carboxylate reductase: P5cr, P5cr-2.
* L-4-Hydroxyglutamate semialdehyde => L-erythro-4-Hydroxyglutamate. L-erythro-4-Hydroxyglutamate + NADH + H+ <=> L-4-Hydroxyglutamate semialdehyde + NAD+ + H2O (R05051, EC 1.2.1.88). Catalysed by 1-pyrroline-5-carboxylate dehydrogenase: P5CDh1, P5CDh2.
* L-erythro-4-Hydroxyglutamate => (4R)-4-Hydroxy-2-oxoglutarate. L-erythro-4-Hydroxyglutamate + 2-Oxoglutarate <=> (4R)-4-Hydroxy-2-oxoglutarate + L-Glutamate (R05052, EC 2.6.1.1). Catalysed by aspartate aminotransferase, cytoplasmic: 108614748, Got1 (108615189); aspartate aminotransferase, mitochondrial: Got2 (108610561).
* L-1-Pyrroline-3-hydroxy-5-carboxylate => L-erythro-4-Hydroxyglutamate. L-1-Pyrroline-3-hydroxy-5-carboxylate + NAD+ + 2 H2O <=> L-erythro-4-Hydroxyglutamate + NADH + H+ (R04444, EC 1.2.1.88). Catalysed by 1-pyrroline-5-carboxylate dehydrogenase: P5CDh1, P5CDh2.
* L-1-Pyrroline-3-hydroxy-5-carboxylate => L-erythro-4-Hydroxyglutamate. L-1-Pyrroline-3-hydroxy-5-carboxylate + NADP+ + 2 H2O <=> L-erythro-4-Hydroxyglutamate + NADPH + H+ (R04445, EC 1.2.1.88). Catalysed by 1-pyrroline-5-carboxylate dehydrogenase: P5CDh1, P5CDh2.
* D-Proline => 1-Pyrroline-2-carboxylate. D-Proline + Oxygen <=> 1-Pyrroline-2-carboxylate + Hydrogen peroxide (R02894, EC 1.4.3.3). Catalysed by D-amino-acid oxidase: Daao2 (108610008).
* Peptide => L-Proline. Peptide + H2O <=> L-Proline + Peptide (R00135, EC 3.4.11.5). Catalysed by cytosol aminopeptidase: 108612062, 108613010, 108614568, S-Lap7 (108616334), S-Lap8 (108617578).

Modules complete in this genome:
* Polyamine biosynthesis, arginine => ornithine => putrescine (M00134)
* GABA biosynthesis, eukaryotes, putrescine => GABA (M00135)
* Proline biosynthesis, glutamate => proline (M00015)
* Proline degradation, proline => glutamate (M00970)
